Organism: Maritalea myrionectae. Proteins placed by automatic annotation (unreviewed entries).

Sub-pathway: 2-oxobutanoate from L-threonine
Step 1 of 1: threonine ammonia-lyase (EC 4.3.1.19). Genes: ilvA (MXMO3_02940, A0A2R4MHD2)
  L-threonine = 2-oxobutanoate + NH4(+) [RHEA:22108]

Sub-pathway: 2-oxobutanoate from pyruvate
Step 1 of 3: (R)-citramalate synthase (EC 2.3.3.21). Genes: MXMO3_02518 (A0A2R4MG97)
  pyruvate + acetyl-CoA + H2O = (3R)-citramalate + CoA + H(+) [RHEA:19045]

Sub-pathway: L-isoleucine from 2-oxobutanoate
Step 1 of 4: acetolactate synthase (EC 2.2.1.6). Genes: MXMO3_01471 (A0A2R4MD81), MXMO3_01470 (A0A2R4MDC0)
  2 pyruvate + H(+) = (2S)-2-acetolactate + CO2 [RHEA:25249]
Step 2 of 4: ketol-acid reductoisomerase (NADP(+)) (EC 1.1.1.86); ketol-acid reductoisomerase [NAD(P)(+)] (EC 1.1.1.383). Genes: ilvC (MXMO3_01480, A0A2R4MDC9)
  (2R)-2,3-dihydroxy-3-methylbutanoate + NADP(+) = (2S)-2-acetolactate + NADPH + H(+) [RHEA:22068]
  (2R,3R)-2,3-dihydroxy-3-methylpentanoate + NADP(+) = (S)-2-ethyl-2-hydroxy-3-oxobutanoate + NADPH + H(+) [RHEA:13493]
Step 3 of 4: dihydroxy-acid dehydratase (EC 4.2.1.9). Genes: ilvD (MXMO3_02201, A0A2R4MFD8)
  (2R,3R)-2,3-dihydroxy-3-methylpentanoate = (S)-3-methyl-2-oxopentanoate + H2O [RHEA:27694]
  (2R)-2,3-dihydroxy-3-methylbutanoate = 3-methyl-2-oxobutanoate + H2O [RHEA:24809]
Step 4 of 4: branched-chain-amino-acid transaminase (EC 2.6.1.42). Genes: ilvE (MXMO3_01278, A0A2R4MD57)
  L-isoleucine + 2-oxoglutarate = (S)-3-methyl-2-oxopentanoate + L-glutamate [RHEA:24801]
  L-valine + 2-oxoglutarate = 3-methyl-2-oxobutanoate + L-glutamate [RHEA:24813]
  L-leucine + 2-oxoglutarate = 4-methyl-2-oxopentanoate + L-glutamate [RHEA:18321]

Pathway: L-isoleucine biosynthesis (amino-acid biosynthesis) in Maritalea myrionectae.
